A KEGG organism pathway
Organism: Amycolatopsis methanolica (Prokaryotes > Bacteria > Actinomycetota > Amycolatopsis)
Projected from a reference pathway through KEGG orthologs, so not all of it need apply to this organism.

Reactions
- Daidzin => Daidzein. Daidzin + H2O <=> Daidzein + beta-D-Glucose (R13051, EC 3.2.1.21). Catalysed by beta-glucosidase: bglX (AMETH_2236), celD (AMETH_3402); beta-glucosidase: bglB (AMETH_0100), bglA (AMETH_0319).
- Genistin => Genistein. Genistin + H2O <=> Genistein + beta-D-Glucose (R13052, EC 3.2.1.21). Catalysed by beta-glucosidase: bglX, celD; beta-glucosidase: bglB, bglA.
- Rutin => Isoquercitrin. Rutin + H2O <=> Isoquercitrin + beta-L-Rhamnose (R13063, EC 3.2.1.40). Catalysed by alpha-L-rhamnosidase: AMETH_6746.
- Isoquercitrin => Quercetin. Isoquercitrin + H2O <=> Quercetin + beta-D-Glucose (R13065, EC 3.2.1.21). Catalysed by beta-glucosidase: bglX, celD; beta-glucosidase: bglB, bglA.
- Naringin => Naringenin 7-O-beta-D-glucoside. Naringin + H2O <=> Naringenin 7-O-beta-D-glucoside + beta-L-Rhamnose (R13064, EC 3.2.1.40). Catalysed by alpha-L-rhamnosidase: AMETH_6746.
- Naringenin 7-O-beta-D-glucoside => Naringenin. Naringenin 7-O-beta-D-glucoside + H2O <=> Naringenin + beta-D-Glucose (R13081, EC 3.2.1.21). Catalysed by beta-glucosidase: bglX, celD; beta-glucosidase: bglB, bglA.

The pathway described above: Degradation of flavonoids - Amycolatopsis methanolica
KEGG pathway amq00946
Class: Metabolism > Biosynthesis of other secondary metabolites
